XMP biosynthesis via salvage pathway in Dialister invisus DSM 15470

Class: Purine metabolism. Proteins placed by automatic annotation (unreviewed entries).

Sub-pathway: XMP from xanthine
Step 1 of 1: xanthine phosphoribosyltransferase (EC 2.4.2.22). Genes: xpt (GCWU000321_01305, C9LP31)
  XMP + diphosphate = xanthine + 5-phospho-alpha-D-ribose 1-diphosphate [RHEA:10800]
